Glycogen biosynthesis in Parasteatoda tepidariorum

Class: Glycan biosynthesis. Proteins placed by automatic annotation (unreviewed entries).

Member: glycogen(starch) synthase (EC 2.4.1.11). Genes: A0A2L2XVT4
  [(1->4)-alpha-D-glucosyl](n) + UDP-alpha-D-glucose = [(1->4)-alpha-D-glucosyl](n+1) + UDP + H(+) [RHEA:18549]
Member: UTP--glucose-1-phosphate uridylyltransferase (EC 2.7.7.9). Genes: A0A2L2Y014, A0A2L2Y2I4, A0A2L2YCW2, A0A2L2Z8P8
  alpha-D-glucose 1-phosphate + UTP + H(+) = UDP-alpha-D-glucose + diphosphate [RHEA:19889]
